Path2Models BMID000000141315: Cyanoamino acid metabolism
Organism: Trichomonas vaginalis G3
8 reactions and 4 genes.
The model assigns no subsystems; reactions are grouped by the KEGG pathway of their KEGG reaction, so a group may be only a fragment of its pathway. Arrows are two-way because the pipeline did not curate directions.

1. 5,10-Methylenetetrahydrofolate:glycine hydroxymethyltransferase, EC 2.1.2.1
   (6R)-5,10-methylenetetrahydrofolate + H2O + glycine ⇌ L-serine + (6S)-5,6,7,8-tetrahydrofolate  (intracellular)
   Genes: TVAG_109540

2. RXN-5341.c, EC 3.2.1.21
   H2O + linamarin ⇌ beta-D-glucose + 2-hydroxy-2-methylpropanenitrile  (intracellular)
   Genes: TVAG_013450

3. RXN-9674.c, EC 3.2.1.21
   beta-D-glucose + (2R)-2-hydroxy-2-methylbutanenitrile ⇌ lotaustralin + H2O  (intracellular)
   Genes: TVAG_013450

4. RXN-9588.c, EC 3.2.1.-, 3.2.1.21
   H2O + dhurrin ⇌ beta-D-glucose + (S)-4-hydroxymandelonitrile  (intracellular)
   Genes: TVAG_013450

5. amygdalin beta-glucosidase, EC 3.2.1.117, 3.2.1.21
   H2O + (R)-amygdalin ⇌ (R)-prunasin + D-glucopyranose  (intracellular)
   Genes: TVAG_013450

6. (R)-Prunasin beta-D-glucohydrolase, EC 3.2.1.118, 3.2.1.21
   H2O + (R)-prunasin ⇌ mandelonitrile + D-glucopyranose  (intracellular)
   Genes: TVAG_013450

7. L-aspartate:ammonia ligase (AMP-forming), EC 6.3.1.1, 6.3.5.4
   H(+) + diphosphate(3-) + AMP + L-asparagine zwitterion ⇌ NH4(+) + ATP + L-aspartate(1-)  (intracellular)
   Genes: TVAG_340510 or TVAG_258340

8. L-Asparagine amidohydrolase, EC 3.5.1.1, 3.5.1.38, 3.5.5.4
   NH4(+) + L-aspartate(1-) ⇌ L-asparagine zwitterion + H2O  (intracellular)
   Genes: TVAG_258340 or TVAG_340510

Genes: TVAG_340510, TVAG_258340, TVAG_109540, TVAG_013450